Fructose and mannose metabolism in Candidatus Gastranaerophilales bacterium HUM 2 / Candidatus Melainabacteria bacterium MEL.A1 (metagenomic species pangenome msp_0819)
Subsystem of Gut microbiome atlas model msp_0819, a genome-scale metabolic model of Candidatus Gastranaerophilales bacterium HUM 2 / Candidatus Melainabacteria bacterium MEL.A1 (metagenomic species pangenome msp_0819). It holds 7 reactions.
The model file names no subsystems; reactions are grouped by the subsystem or pathway that their identifiers have in BiGG, VMH, KEGG or MetaCyc, so a group may be only a fragment of its pathway.

reaction | equation | compartment | EC | gene rule | PMID
rxn00634: D-Glucitol:NAD+ 2-oxidoreductase | NAD + Sorbitol <=> NADH + H+ + D-Fructose | cytosol | 1.1.1.14, 1.1.1.15 | - | -
rxn01329: D-Mannose 6-phosphate 1,6-phosphomutase | D-mannose-6-phosphate <=> D-Mannose1-phosphate | cytosol | 5.4.2.8 | - | -
rxn00641: GTP:alpha-D-mannose-1-phosphate guanylyltransferase | GTP + D-Mannose1-phosphate <=> PPi + GDP-mannose | cytosol | 2.7.7.13 | - | -
rxn01620: L-Fuculose-1-phosphate lactaldehyde-lyase | L-Fuculose1-phosphate <=> Glycerone-phosphate + L-Lactaldehyde | cytosol | 4.1.2.17 | - | -
rxn01870: D-Fructose 1-phosphate D-glyceraldehyde-3-phosphate-lyase | D-fructose-1-phosphate => Glycerone-phosphate + D-Glyceraldehyde | cytosol | 4.1.2.13 | - | -
rxn02092: D-Sorbitol:(acceptor) 1-oxidoreductase | FAD + Sorbitol <=> L-Sorbose + FADH2 | cytosol | 1.1.99.21 | - | -
rxn06224: Protein-N(pai)-phosphohistidine:sugar N(pai)-phosphotransferase | H+ + D-Mannitol + Protein N-pros-phosphohistidine => D-mannitol-1-phosphate + Protein histidine | cytosol | 2.7.1.69 | - | -